Propanoate degradation in Acinetobacter tianfuensis

Class: Organic acid metabolism. Proteins placed by automatic annotation (unreviewed entries).

Member: aconitate hydratase (EC 4.2.1.3); 2-methylisocitrate dehydratase (EC 4.2.1.99). Genes: D7V32_13855 (A0A3A8E446)
  citrate = D-threo-isocitrate [RHEA:10336]
  (2S,3R)-3-hydroxybutane-1,2,3-tricarboxylate = 2-methyl-cis-aconitate + H2O [RHEA:17941]
Member: methylisocitrate lyase (EC 4.1.3.30). Genes: prpB (D7V32_10710, A0A3A8E8Y8), prpB (D7V32_09635, A0A3A8EBN1)
  (2S,3R)-3-hydroxybutane-1,2,3-tricarboxylate = pyruvate + succinate [RHEA:16809]
